Organism: Rugamonas brunnea. Proteins placed by automatic annotation (unreviewed entries).

Sub-pathway: 2-hydroxy-3-oxobutyl phosphate from D-ribulose 5-phosphate
Step 1 of 1: 3,4-dihydroxy-2-butanone-4-phosphate synthase (EC 4.1.99.12). Genes: ribB (H3H37_03395, A0A7W2EP78)
  D-ribulose 5-phosphate = (2S)-2-hydroxy-3-oxobutyl phosphate + formate + H(+) [RHEA:18457]

Sub-pathway: 5-amino-6-(D-ribitylamino)uracil from GTP
Step 1 of 4: GTP cyclohydrolase II (EC 3.5.4.25). Genes: ribA (H3H37_12170, A0A7W2ESH6)
  GTP + 4 H2O = 2,5-diamino-6-hydroxy-4-(5-phosphoribosylamino)-pyrimidine + formate + 2 phosphate + 3 H(+) [RHEA:23704]
Step 2 of 4: diaminohydroxyphosphoribosylaminopyrimidine deaminase (EC 3.5.4.26); 5-amino-6-(5-phosphoribosylamino)uracil reductase (EC 1.1.1.193). Genes: ribD (H3H37_03430, A0A7W2EP64)
  2,5-diamino-6-hydroxy-4-(5-phosphoribosylamino)-pyrimidine + H2O + H(+) = 5-amino-6-(5-phospho-D-ribosylamino)uracil + NH4(+) [RHEA:21868]
  5-amino-6-(5-phospho-D-ribitylamino)uracil + NADP(+) = 5-amino-6-(5-phospho-D-ribosylamino)uracil + NADPH + H(+) [RHEA:17845]

Sub-pathway: riboflavin from 2-hydroxy-3-oxobutyl phosphate and 5-amino-6-(D-ribitylamino)uracil
Step 1 of 2: 6,7-dimethyl-8-ribityllumazine synthase (EC 2.5.1.78). Genes: ribH (H3H37_03390, A0A7W2EP66)
  (2S)-2-hydroxy-3-oxobutyl phosphate + 5-amino-6-(D-ribitylamino)uracil = 6,7-dimethyl-8-(1-D-ribityl)lumazine + phosphate + 2 H2O + H(+) [RHEA:26152]

Pathway: riboflavin biosynthesis (cofactor biosynthesis) in Rugamonas brunnea.
